Organism: Daucus carota
Source: MapMan bin assignment (PLAZA 5.0)

Genes assigned to this bin (1):
- DCAR_007633

MapMan bin: Amino acid metabolism > biosynthesis > aspartate family > aspartate-derived amino acids > threonine > threonine synthase
Identifier: 4.1.2.2.7.1
Parent bin: Amino acid metabolism > biosynthesis > aspartate family > aspartate-derived amino acids > threonine
